Organism: Coffea canephora
Source: MapMan bin assignment (PLAZA 5.0)

Genes assigned to this bin (1):
- Cc09_g03200

MapMan bin: Secondary metabolism > terpenoids > carotenoid biosynthesis > xanthophylls > violaxanthin de-epoxidase (VDE)
Identifier: 9.1.6.2.2
Parent bin: Secondary metabolism > terpenoids > carotenoid biosynthesis > xanthophylls
